Pathway: MAPK signaling pathway - fly - Pleuronectes platessa (European plaice)
KEGG pathway pplt04013
Organism: Pleuronectes platessa (European plaice) (Eukaryotes > Animals > Fishes > other Teleostei)
Genes are placed on KEGG's reference pathway by orthology. The organism may not use every step.
Class: Environmental Information Processing > Signal transduction

The mitogen-activated protein kinase (MAPK) signaling cascades that are highly conserved from yeast to mammals use protein phosphorylation to convey signals intracellularly, and play a crucial role in mitosis, apoptosis, motility and metabolism. In fruit fly, three major classes of MAPK pathways have been distinguished with little or no redundancy, including extracellular signal-regulated kinase (ERK) / Rolled, c-Jun N-terminal kinase (JNK) / Bsk, and p38 kinase. Signals from growth factors or mitogens are dominantly transduced by the ERK pathway, whereas the JNK and p38 pathways are activated mostly by environmental stresses. The MAPK signaling cascades are typically linked to regulation of gene expression, because transcription factors are often the targets of regulatory phosphorylation events.

Interactions and regulation (reference wiring, genes placed by orthology):
* Key: -> activation, -| inhibition, => induced expression, =| repressed expression, --- binding, -+- dissociation, ..> indirect effect, -/- lost interaction, ... state change.
* egfra/128425749 [EGFR] -> shc1
* shc1 -> sos2/128437182 [SOS]
* sos2/128437182 [SOS] -> kras/zgc:55558
* kras/zgc:55558 -> braf
* braf phosphorylates map2k1
* map2k1 phosphorylates mapk1/mapk3
* mapk1/mapk3 -| cicb/128462051 [CIC]; tle3b group (tle3b, tle3a, tle2b, tle2a, 128437834 [GRO], 128438766 [GRO]); etv6/etv7 (phosphorylation)
* mapk1/mapk3 phosphorylates ets1
* ets1 => prox3/prox1a/128460025 [PROX1]
* tle3b group =| nr2e1
* cicb/128462051 [CIC] =| nr2e1
* etv6/etv7 =| prox3/prox1a/128460025 [PROX1]
* 128438242 [RASA1] -| kras/zgc:55558
* ptpn11a/ptpn11b -> grb2b
* grb2b -> sos2/128437182 [SOS]
* spry2 -| grb2b
* spry2 -> rasa3
* rasa3 -| kras/zgc:55558
* ppp2cab/128438377 [PPP2C]/128445799 [PPP2C] dephosphorylates ksr2 and braf
* cnksr2a/si:ch211-26b3.4/128456673 [CNKSR2] -> braf
* cnksr2a/si:ch211-26b3.4/128456673 [CNKSR2] --- samd10b group (samd10b, samd10a, samd12, 128460140 [SAMD10_12])
* ipo7 -> mapk1/mapk3
* xpo1a/xpo1b -| etv6/etv7
* siah1 --- tbl1xr1a/tbl1x/128454384 [TBL1]
* siah1 -> ube2d4 group (ube2d4, ube2d2, 128426692 [UBE2D], 128445845 [UBE2D], 128450432 [UBE2D], 128453713 [UBE2D])
* frk phosphorylates 128438811 [DOK2]
* src/128448975 [SRC] phosphorylates 128438811 [DOK2]
* tec phosphorylates 128438811 [DOK2]
* rreb1a -| june
* june => bmp4; pfn2b/pfn2a; dusp10
* dusp10 -| mapk10 group (mapk10, mapk8b, mapk9, mapk8a) (dephosphorylation)
* mapk10 group phosphorylates june
* mapk10 group -| etv6/etv7 (phosphorylation)
* etv6/etv7 =| bmp4; pfn2b/pfn2a; dusp10
* 128451575 [TNIK] phosphorylates map3k9 and map3k7/128451107 [MAP3K7]
* 128451575 [TNIK] --- traf6
* traf6 --- map3k7/128451107 [MAP3K7]
* map3k7/128451107 [MAP3K7] phosphorylates map2k7 and map2k4b/map2k4a
* map2k4b/map2k4a phosphorylates mapk10 group
* map2k7 phosphorylates mapk10 group
* map3k9 phosphorylates map2k7
* ppm1bb/ppm1ba -| map3k9; map3k7/128451107 [MAP3K7] (dephosphorylation)
* strn group (strn, strn4, strn3, 128453397 [STRN1_3_4]) --- mapk10 group; map2k7; june
* cyld3 group (cyld3, cyld, cyldl, cyld2) -> traf6
* tab2 --- traf6; map3k7/128451107 [MAP3K7]
* bmp4 -> bmpr1bb/bmpr1ba
* bmpr1bb/bmpr1ba ..> mapk11 group (mapk11, mapk12b, mapk13, mapk14a, mapk12a, mapk14b, zgc:171775)
* mapk11 group phosphorylates atf2 and mef2aa
* mapk11 group => tbx2b/128457150 [TBX2] (indirect effect)
* atf2 => duox
* mef2aa => sod2

Genes:
* ets1 (128439661): C-ets-1 [K02678]
* 128437182: son of sevenless [K03099]
* sos2 (128450629): son of sevenless [K03099]
* traf6 (128450547): TNF receptor-associated factor 6 [K03175; EC 2.3.2.27]
* etv6 (128428656): ETS translocation variant 6/7 [K03211]
* etv7 (128442328): ETS translocation variant 6/7 [K03211]
* 128438242: Ras GTPase-activating protein 1 [K04352]
* 128425749: melanoma receptor tyrosine-protein kinase [K04361; EC 2.7.10.1]
* egfra (128454072): epidermal growth factor receptor [K04361; EC 2.7.10.1]
* grb2b (128458757): growth factor receptor-bound protein 2 [K04364]
* braf (128428840): serine/threonine-protein kinase B-raf isoform X1 [K04365; EC 2.7.11.1]
* map2k1 (128443868): dual specificity mitogen-activated protein kinase kinase 1 [K04368; EC 2.7.12.2]
* mapk1 (128437762): mitogen-activated protein kinase 1 [K04371; EC 2.7.11.24]
* mapk3 (128458011): mitogen-activated protein kinase 3 [K04371; EC 2.7.11.24]
* 128438377: serine/threonine-protein phosphatase 2A catalytic subunit beta isoform [K04382; EC 3.1.3.16]
* 128445799: serine/threonine-protein phosphatase 2A catalytic subunit alpha isoform [K04382; EC 3.1.3.16]
* ppp2cab (128457215): serine/threonine-protein phosphatase 2A catalytic subunit alpha isoform [K04382; EC 3.1.3.16]
* tab2 (128460487): TAK1-binding protein 2 [K04404]
* map3k9 (128450597): mitogen-activated protein kinase kinase kinase 9 [K04417; EC 2.7.11.25]
* si:ch211-1i11.3 (128449805): mitogen-activated protein kinase kinase kinase 5 isoform X1 [K04426; EC 2.7.11.25]
* map3k5 (128459938): mitogen-activated protein kinase kinase kinase 5 [K04426; EC 2.7.11.25]
* 128451107: mitogen-activated protein kinase kinase kinase 7 isoform X1 [K04427; EC 2.7.11.25]
* map3k7 (128459933): mitogen-activated protein kinase kinase kinase 7 isoform X1 [K04427; EC 2.7.11.25]
* map3k4 (128453652): mitogen-activated protein kinase kinase kinase 4 isoform X1 [K04428; EC 2.7.11.25]
* map2k4b (128426514): dual specificity mitogen-activated protein kinase kinase 4b isoform X1 [K04430; EC 2.7.12.2]
* map2k4a (128458809): dual specificity mitogen-activated protein kinase kinase 4a isoform X1 [K04430; EC 2.7.12.2]
* map2k7 (128431521): dual specificity mitogen-activated protein kinase kinase 7 [K04431; EC 2.7.12.2]
* mapk10 (128424718): mitogen-activated protein kinase 10 isoform X1 [K04440; EC 2.7.11.24]
* mapk8b (128426450): mitogen-activated protein kinase 8 isoform X1 [K04440; EC 2.7.11.24]
* mapk9 (128446014): mitogen-activated protein kinase 9 isoform X1 [K04440; EC 2.7.11.24]
* mapk8a (128453376): mitogen-activated protein kinase 8 isoform X1 [K04440; EC 2.7.11.24]
* mapk11 (128428589): mitogen-activated protein kinase 11 [K04441; EC 2.7.11.24]
* mapk12b (128428590): mitogen-activated protein kinase 12b [K04441; EC 2.7.11.24]
* zgc:171775 (128441739): STKc_p38 domain-containing protein [K04441; EC 2.7.11.24]
* mapk13 (128442739): mitogen-activated protein kinase 13 [K04441; EC 2.7.11.24]
* mapk14a (128442811): mitogen-activated protein kinase 14A isoform X1 [K04441; EC 2.7.11.24]
* mapk12a (128445113): mitogen-activated protein kinase 12 [K04441; EC 2.7.11.24]
* mapk14b (128453937): mitogen-activated protein kinase 14B isoform X1 [K04441; EC 2.7.11.24]
* june (128424504): junE proto-oncogene, AP-1 transcription factor subunit [K04448]
* atf2 (128456054): cyclic AMP-dependent transcription factor ATF-2 [K04450]
* ppm1bb (128426548): protein phosphatase 1bb isoform X1 [K04461; EC 3.1.3.16]
* ppm1ba (128453086): protein phosphatase 1B [K04461; EC 3.1.3.16]
* tle3b (128430585): groucho [K04497]
* 128437834: groucho [K04497]
* 128438766: groucho [K04497]
* tle3a (128444532): groucho [K04497]
* tle2b (128447741): groucho [K04497]
* tle2a (128448555): groucho [K04497]
* siah1 (128444165): E3 ubiquitin-protein ligase Siah1 isoform X1 [K04506; EC 2.3.2.27]
* tbl1xr1a (128447936): transducin (beta)-like 1 [K04508]
* 128454384: transducin (beta)-like 1 [K04508]
* tbl1x (128455697): transducin (beta)-like 1 [K04508]
* sod2 (128460044): superoxide dismutase [Mn], mitochondrial [K04564; EC 1.15.1.1]
* bmp4 (128451535): bone morphogenetic protein 4 [K04662]
* src (128442484): proto-oncogene tyrosine-protein kinase Src isoform X1 [K05704; EC 2.7.10.2]
* 128448975: proto-oncogene tyrosine-protein kinase Src [K05704; EC 2.7.10.2]
* pfn2b (128448212): profilin [K05759]
* pfn2a (128455303): profilin [K05759]
* shc1 (128449372): SHC-transforming protein 1 [K06279]
* 128426692: ubiquitin-conjugating enzyme E2 2 isoform X1 [K06689; EC 2.3.2.23]
* ube2d4 (128437679): ubiquitin-conjugating enzyme E2 D4 [K06689; EC 2.3.2.23]
* ube2d2 (128445729): ubiquitin-conjugating enzyme E2 D2 isoform X1 [K06689; EC 2.3.2.23]
* 128445845: ubiquitin-conjugating enzyme E2 D2 [K06689; EC 2.3.2.23]
* 128450432: ubiquitin-conjugating enzyme E2 D2 isoform X1 [K06689; EC 2.3.2.23]
* 128453713: ubiquitin-conjugating enzyme E2 D4 isoform X1 [K06689; EC 2.3.2.23]
* ptpn11a (128425058): tyrosine-protein phosphatase non-receptor type 11 isoform X1 [K07293; EC 3.1.3.48]
* ptpn11b (128442199): tyrosine-protein phosphatase non-receptor type 11b isoform X1 [K07293; EC 3.1.3.48]
* tec (128430528): tyrosine-protein kinase Tec isoform X1 [K07364; EC 2.7.10.2]
* kras (128443999): GTPase KRas [K07827]
* zgc:55558 (128458322): GTPase KRas [K07827]
* nr2e1 (128460362): nuclear receptor subfamily 2 group E member 1 [K08545]
* cyld3 (128430125): ubiquitin carboxyl-terminal hydrolase CYLD [K08601; EC 3.4.19.12]
* cyld (128430314): ubiquitin carboxyl-terminal hydrolase CYLD isoform X1 [K08601; EC 3.4.19.12]
* cyldl (128448396): ubiquitin carboxyl-terminal hydrolase CYLD [K08601; EC 3.4.19.12]
* cyld2 (128454099): ubiquitin carboxyl-terminal hydrolase CYLD [K08601; EC 3.4.19.12]
* 128451575: LOW QUALITY PROTEIN: TRAF2 and NCK-interacting protein kinase-like [K08840; EC 2.7.11.1]
* frk (128460259): tyrosine-protein kinase SRK2 [K08892; EC 2.7.10.2]
* mef2aa (128444250): MADS-box transcription enhancer factor 2A [K09260]
* tbx2b (128440273): T-box protein 2 [K10176]
* 128457150: T-box protein 2 [K10176]
* rasa3 (128438863): Ras GTPase-activating protein 3 [K12380]
* duox (128444541): dual oxidase 1 [K13411; EC 1.6.3.1, 1.11.1.-]
* bmpr1bb (128425232): bone morphogenetic protein receptor, type IBb [K13578; EC 2.7.11.30]
* bmpr1ba (128439008): bone morphogenetic protein receptor type-1B [K13578; EC 2.7.11.30]
* xpo1a (128429849): exportin-1 [K14290]
* xpo1b (128453362): exportin-1 [K14290]
* spry2 (128431236): protein sprouty homolog 2 [K17383]
* cnksr2a (128426067): connector enhancer of kinase suppressor of Ras 2 [K17536]
* si:ch211-26b3.4 (128446298): connector enhancer of kinase suppressor of Ras 2 [K17536]
* 128456673: connector enhancer of kinase suppressor of Ras 2 [K17536]
* strn (128437538): striatin 1/3/4 [K17608]
* strn4 (128440713): striatin 1/3/4 [K17608]
* strn3 (128451194): striatin 1/3/4 [K17608]
* 128453397: striatin 1/3/4 [K17608]
* ksr2 (128438666): kinase suppressor of Ras 2 [K18529; EC 2.7.11.1]
* rreb1a (128426087): ras-responsive element-binding protein 1 [K20210]
* prox3 (128430505): prospero homeobox 1 [K20211]
* prox1a (128431161): prospero homeobox 1 [K20211]
* 128460025: prospero homeobox 1 [K20211]
* dusp10 (128460380): dual specificity protein phosphatase 10 [K20216; EC 3.1.3.16, 3.1.3.48]
* ipo7 (128424638): importin-7 [K20223]
* cicb (128450046): capicua transcriptional repressor [K20225]
* 128462051: capicua transcriptional repressor [K20225]
* 128438811: docking protein 2 [K20234]
* samd10b (128441932): sterile alpha motif domain-containing protein 10/12 [K28209]
* samd10a (128443040): sterile alpha motif domain-containing protein 10/12 [K28209]
* 128460140: sterile alpha motif domain-containing protein 10/12 [K28209]
* samd12 (128461277): sterile alpha motif domain-containing protein 10/12 [K28209]
